Carbohydrate metabolism > starch metabolism > degradation > phosphorylation > phosphoglucan, water dikinase (PWD)
Secale cereale, MapMan bin assignment (PLAZA 5.0)

Identifier: 3.2.3.1.2
Parent bin: Carbohydrate metabolism > starch metabolism > degradation > phosphorylation

Genes assigned to this bin (2):
- GWHGASIY022588
- GWHGASIY022589
